Organism: Eutrema salsugineum
Source: PlantRegMap
Method: promoter motif matches that lie in conserved elements or pass the FunTFBS conservation filter

Targets with a functional binding site (FunTFBS) (16):
Thhalv10011267m.g, Thhalv10019316m.g, Thhalv10026560m.g, Thhalv10007301m.g, Thhalv10007380m.g, Thhalv10010105m.g, Thhalv10022462m.g, Thhalv10010519m.g, Thhalv10001404m.g, Thhalv10001870m.g, Thhalv10025910m.g, Thhalv10008229m.g, Thhalv10022986m.g, Thhalv10027107m.g, Thhalv10011486m.g, Thhalv10008221m.g

Targets with a motif in a conserved element (71):
Thhalv10006741m.g, Thhalv10018774m.g, Thhalv10017080m.g, Thhalv10016295m.g, Thhalv10004932m.g, Thhalv10011071m.g, Thhalv10012614m.g, Thhalv10017505m.g, Thhalv10016784m.g, Thhalv10020322m.g, Thhalv10010658m.g, Thhalv10010341m.g, Thhalv10009770m.g, Thhalv10011437m.g, Thhalv10001099m.g, Thhalv10013741m.g, Thhalv10008361m.g, Thhalv10016545m.g, Thhalv10018166m.g, Thhalv10021768m.g, Thhalv10022662m.g, Thhalv10014675m.g, Thhalv10007694m.g, Thhalv10011424m.g, Thhalv10008927m.g,
Thhalv10021756m.g, Thhalv10017228m.g, Thhalv10006222m.g, Thhalv10010353m.g, Thhalv10013507m.g, Thhalv10020850m.g, Thhalv10029081m.g, Thhalv10029241m.g, Thhalv10010399m.g, Thhalv10018331m.g, Thhalv10008620m.g, Thhalv10017471m.g, Thhalv10006492m.g, Thhalv10017347m.g, Thhalv10001334m.g, Thhalv10026899m.g, Thhalv10017407m.g, Thhalv10007146m.g, Thhalv10003846m.g, Thhalv10007893m.g, Thhalv10004072m.g, Thhalv10001020m.g, Thhalv10023240m.g, Thhalv10016314m.g, Thhalv10001679m.g,
Thhalv10009788m.g, Thhalv10028841m.g, Thhalv10028731m.g, Thhalv10004549m.g, Thhalv10024459m.g, Thhalv10019051m.g, Thhalv10020574m.g, Thhalv10011444m.g, Thhalv10024982m.g, Thhalv10004150m.g, Thhalv10024823m.g, Thhalv10021292m.g, Thhalv10015926m.g, Thhalv10020431m.g, Thhalv10001367m.g, Thhalv10018918m.g, Thhalv10001488m.g, Thhalv10007182m.g, Thhalv10018906m.g, Thhalv10025501m.g, Thhalv10005854m.g

Regulon: Thhalv10008456m.g targets
